# Valine, leucine and isoleucine biosynthesis - Ciconia boyciana (Oriental stork)
KEGG pathway cboy00290
Organism: Ciconia boyciana (Oriental stork) (Eukaryotes > Animals > Birds > other Neoaves)
The steps and any description are KEGG's general ones. This genome's genes are matched to them by orthology.
Only part of this genome's gene assignments is listed here.
Class: Metabolism > Amino acid metabolism

## Reactions
- 3-Methyl-2-oxobutanoic acid => L-Valine. L-Valine + 2-Oxoglutarate <=> 3-Methyl-2-oxobutanoic acid + L-Glutamate (R01214, EC 2.6.1.42). Catalysed by branched-chain amino acid aminotransferase: 140644695, BCAT1 (140657521).
- (S)-3-Methyl-2-oxopentanoic acid => L-Isoleucine. L-Isoleucine + 2-Oxoglutarate <=> (S)-3-Methyl-2-oxopentanoic acid + L-Glutamate (R02199, EC 2.6.1.42). Catalysed by branched-chain amino acid aminotransferase: 140644695, BCAT1.
- L-Threonine => 2-Oxobutanoate. L-Threonine <=> 2-Oxobutanoate + Ammonia (R00996, EC 4.3.1.19). Catalysed by threonine dehydratase: 140656030; L-serine/L-threonine ammonia-lyase: SDSL (140660010).
- L-Leucine <=> 4-Methyl-2-oxopentanoate. L-Leucine + 2-Oxoglutarate <=> 4-Methyl-2-oxopentanoate + L-Glutamate (R01090, EC 2.6.1.42). Catalysed by branched-chain amino acid aminotransferase: 140644695, BCAT1.
